Organism: Oryza sativa ssp. japonica
Source: MapMan bin assignment (PLAZA 5.0)

Genes assigned to this bin (1):
- LOC4327783 (uncharacterized LOC4327783)

MapMan bin: Cytoskeleton organisation > plastid movement > actin filament-bundling factor (THRUMIN)
Identifier: 20.5.3
Parent bin: Cytoskeleton organisation > plastid movement
